Organism: Pseudobutyrivibrio xylanivorans DSM 14809. Proteins placed by automatic annotation (unreviewed entries).

Sub-pathway: alpha-ribazole from 5,6-dimethylbenzimidazole
Step 1 of 2: nicotinate-nucleotide--dimethylbenzimidazole phosphoribosyltransferase (EC 2.4.2.21). Genes: SAMN02745725_00686 (A0A1M6CF80)
  5,6-dimethylbenzimidazole + nicotinate beta-D-ribonucleotide = alpha-ribazole 5'-phosphate + nicotinate + H(+) [RHEA:11196]

Pathway: alpha-ribazole biosynthesis (nucleoside biosynthesis) in Pseudobutyrivibrio xylanivorans DSM 14809.
